EMBL GEMs Rufibacter ruber CCM 8646: Starch metabolism
Organism: Rufibacter ruber CCM 8646
3 reactions and 2 genes.
The model file names no subsystems; reactions are grouped by the subsystem or pathway that their identifiers have in BiGG, VMH, KEGG or MetaCyc, so a group may be only a fragment of its pathway.

reaction | equation | compartment | EC | gene rule | PMID
Starch hydrolysis by alpha-1,4-amylase and alpha-1,6 pullulanase | 499 H2O + Starch n=1200 repeat units (300 repeat units amylose, 900 repeat units amylopectin, corresponds to potatoe starch) => 100 D-Glucose + 100 Maltose + 300 Maltotriose | extracellular space | - | WP_066830018.1 and WP_066832155.1 | -
Amylose hydrolysis by alpha-1,4-amylase | 199 H2O + Amylose (n=300 repeat units, alpha-1,4-glc) => 100 D-Glucose + 100 Maltose | extracellular space | - | WP_066832155.1 | -
Pullulane hydrolysis by alpha-1,6 pullulanase and ? | 399 H2O + Pullulan (n=1200 repeat units, alpha-1,4 and alph-1,6 bounds) => 400 Maltotriose | extracellular space | - | WP_066830018.1 | -